16bestgem Pylaiella littoralis: tetrapyrrole biosynthesis II (from glycine)
Organism: Pylaiella littoralis
3 reactions and 6 genes.

1. 5-Aminolevulinate hydro-lyase(adding 5-aminolevulinate and
   2 5-aminolevulinate -> H+ + 2 H2O + porphobilinogen  (cytosol)
   Genes: (P_littoralis_Contig142_144_1) or (P_littoralis_Contig378_5_1) or (P_littoralis_Contig13_187_1) or (P_littoralis_Contig57_80_3)

2. Porphobilinogen ammonia-lyase (polymerizing)
   4 porphobilinogen + H2O -> preuroporphyrinogen + 4 ammonium  (cytosol)
   Genes: P_littoralis_Contig223_19_2

3. Hydroxymethylbilane hydro-lyase(cyclizing)
   preuroporphyrinogen -> uroporphyrinogen-III + H2O  (cytosol)
   Genes: P_littoralis_Contig197_97_3